KEAP1-NFE2L2 pathway

Organism: Mus musculus
Source: Reactome R-MMU-9755511

Inferred computationally, by protein orthology, from the curated human pathway; names of forms and residue numbers follow that pathway's proteins.

PMID: 29450944, 29507103, 32640524, 32582032, 30610225, 32649885, 32284348

Part of: Cellular response to chemical stress
Child pathways:
- Nuclear events mediated by NFE2L2
- Regulation of BACH1 activity

Steps, following the curated links (steps without a link are placed after those that make their inputs):

(1) NFE2L2 inducers bind to KEAP1:CUL3:RBX1:NFE2L2
Equation: KEAP1:NEDD8-CUL3:RBX1:NFE2L2 + NFE2L2 inducers → NFE2L2 inducers:KEAP1:CUL3:RBX1:NFE2L2
Location: cytosol
Where:
  KEAP1:NEDD8-CUL3:RBX1:NFE2L2 = complex of NFE2L2, 2 KEAP1:NEDD8-CUL3:RBX1
  KEAP1:NEDD8-CUL3:RBX1 = complex of G76-NEDD8-K712-CUL3, RBX1, KEAP1
  G76-NEDD8-K712-CUL3: with neddylated lysine at 712
  NFE2L2 inducers = any of sulforaphane, MMF, DMF
  sulforaphane = sulforaphane [Guide to Pharmacology:6569]
  MMF = monomethyl fumarate [Guide to Pharmacology:5786]
  DMF = dimethyl fumarate [Guide to Pharmacology:7045]
  NFE2L2 inducers:KEAP1:CUL3:RBX1:NFE2L2 = complex of KEAP1:NEDD8-CUL3:RBX1:NFE2L2, NFE2L2 inducers
PMID: 29111351, 33791708, 33013262, 32672401, 25793262, 16359182, 32152852, 18504070, 21391649, 33009401, 30599261, 32111265, 14764894, 25900414, 30610225, 24623127, 32629403, 14585973, 32284348

(2) KEAP1:NEDD8-CUL3:RBX1 complex ubiquitinates NFE2L2
Equation: KEAP1:NEDD8-CUL3:RBX1:NFE2L2 + 3 ubiquitin → ub-NFE2L2:KEAP1:NEDD8-CUL3:RBX1
Location: cytosol
Enzyme or catalyst: KEAP1:NEDD8-CUL3:RBX1:NFE2L2, ubiquitin protein ligase activity (active unit: RBX1) (EC 2.3.2.-)
Negative regulators: ROS | NFE2L2 inducers:KEAP1:CUL3:RBX1:NFE2L2
Where:
  ubiquitin = any of Ubiquitin (Uba52), Ubiquitin (Ubb 1), Ubiquitin (Pps27a) (Rps27a), Rps27a(77-152), Ubiquitin (Ubc 1), Ubiquitin (Ubc 2), Ubiquitin (Ubc 3), Ubiquitin related 1 (Ubc r1), Ubiquitin (Ubc 4), Ubiquitin (Ubc 5), Ubiquitin (Ubc 6), Ubiquitin (Ubc 7), Ubiquitin (Ubc 8)
  ub-NFE2L2:KEAP1:NEDD8-CUL3:RBX1 = complex of ub-NFE2L2, 2 KEAP1:NEDD8-CUL3:RBX1
  ub-NFE2L2: with ubiquitinylated lysine
  ROS = reactive oxygen species
PMID: 15367669, 15282312, 32284348
Leads to: step 4

(3) UBXN7 binds VCP hexamer:UBF1:NPLOC4
Equation: NPLOC4:UFD1:VCP hexamer + UBXN7 → UBXN7:NPLOC4:UBF1:VCP hexamer
Location: cytosol
Where:
  NPLOC4:UFD1:VCP hexamer = complex of NPLOC4:UFD1, VCP hexamer
  NPLOC4:UFD1 = complex of NPLOC4, UFD1
  VCP hexamer = complex of 6 VCP
  UBXN7:NPLOC4:UBF1:VCP hexamer = complex of NPLOC4:UFD1, VCP hexamer, UBXN7
PMID: 18775313, 28115426
Leads to: step 4

(4) UBXN7:UBF1:NPLOC4:VCP hexamer binds NFE2L2:CRL3 complex
Equation: UBXN7:NPLOC4:UBF1:VCP hexamer + ub-NFE2L2:KEAP1:NEDD8-CUL3:RBX1 → ub-NFE2L2:KEAP1:NEDD8-CUL3:RBX1:UBXN7:UBF1:NPLOC4:VCP hexamer
Location: cytosol
Where:
  ub-NFE2L2:KEAP1:NEDD8-CUL3:RBX1:UBXN7:UBF1:NPLOC4:VCP hexamer = complex of UBXN7:NPLOC4:UBF1:VCP hexamer, ub-NFE2L2:KEAP1:NEDD8-CUL3:RBX1
PMID: 29153394, 15652483, 28115426, 10811609, 11733065, 33444648
Leads to: step 5

(5) Ubiquitinated NFE2L2 is extracted from CRL3 complex for degradation
Equation: ub-NFE2L2:KEAP1:NEDD8-CUL3:RBX1:UBXN7:UBF1:NPLOC4:VCP hexamer → ub-NFE2L2 + UBXN7:NPLOC4:UBF1:VCP hexamer + 2 KEAP1:NEDD8-CUL3:RBX1
Location: cytosol
PMID: 29153394, 28115426, 33444648
Leads to: step 12

(6) p-S349 SQSTM1 oligomer binds KEAP1:CUL3:RBX1
Equation: KEAP1:NEDD8-CUL3:RBX1 + p-S349 SQSTM1 oligomer → p-S349 SQSTM1 oligomer:KEAP1:NEDD8-CUL3:RBX1
Location: cytosol
Where:
  p-S349 SQSTM1 oligomer = complex of 3 p-S349 SQSTM1 (Sqstm1)
  p-S349 SQSTM1 (Sqstm1): with O-phospho-L-serine at 349
  p-S349 SQSTM1 oligomer:KEAP1:NEDD8-CUL3:RBX1 = complex of KEAP1:NEDD8-CUL3:RBX1, p-S349 SQSTM1 oligomer
PMID: 23274085, 26117325, 24011591, 25040165, 28380357, 20378532, 20452972, 32284348
Leads to: step 7

(7) KEAP1:CUL3:RBX1 ubiquitinates p-S349 SQSTM1 oligomer
Equation: p-S349 SQSTM1 oligomer:KEAP1:NEDD8-CUL3:RBX1 + 3 ubiquitin → ub-K420 p-S349 SQSTM1 oligomer:KEAP1:NEDD8-CUL3:RBX1
Location: cytosol
Enzyme or catalyst: p-S349 SQSTM1 oligomer:KEAP1:NEDD8-CUL3:RBX1, ubiquitin protein ligase activity (active unit: RBX1) (EC 2.3.2.-)
Where:
  ub-K420 p-S349 SQSTM1 oligomer:KEAP1:NEDD8-CUL3:RBX1 = complex of KEAP1:NEDD8-CUL3:RBX1, ub-K420 p-S349 SQSTM1 oligomer
  ub-K420 p-S349 SQSTM1 oligomer = complex of 3 phospho-ub K420 p-S349 SQSTM1 (Sqstm1)
  phospho-ub K420 p-S349 SQSTM1 (Sqstm1): with O-phospho-L-serine at 349, ubiquitinylated lysine at 420
PMID: 26117325, 28380357, 20378532, 29233872, 32284348
Leads to: step 8

(8) SESN1,SESN1 bind SQSTM1 and KEAP1
Equation: ub-K420 p-S349 SQSTM1 oligomer:KEAP1:NEDD8-CUL3:RBX1 + SESN1,2 → SESN1,2:ub-K420 p-S349 SQSTM1 oligomer:KEAP1:NEDD8-CUL3:RBX1
Location: cytosol
Where:
  SESN1,2 = any of SESN1-1 (Sesn1), SESN2
  SESN1,2:ub-K420 p-S349 SQSTM1 oligomer:KEAP1:NEDD8-CUL3:RBX1 = complex of ub-K420 p-S349 SQSTM1 oligomer:KEAP1:NEDD8-CUL3:RBX1, SESN1,2
PMID: 23274085, 25040165
Leads to: step 9

(9) CUL3:RBX1 ubiquitinates KEAP1
Equation: SESN1,2:ub-K420 p-S349 SQSTM1 oligomer:KEAP1:NEDD8-CUL3:RBX1 + 3 ubiquitin → SESN1,SESN2:ub-K420 p-S349 SQSTM1 oligomer:ub-KEAP1:CUL3:RBX1
Location: cytosol
Enzyme or catalyst: SESN1,2:ub-K420 p-S349 SQSTM1 oligomer:KEAP1:NEDD8-CUL3:RBX1, ubiquitin protein ligase activity (active unit: RBX1) (EC 2.3.2.-)
Where:
  SESN1,SESN2:ub-K420 p-S349 SQSTM1 oligomer:ub-KEAP1:CUL3:RBX1 = complex of ub-K420 p-S349 SQSTM1 oligomer, SESN1,2, ub-KEAP1:NEDD8-CUL3:RBX1
  ub-KEAP1:NEDD8-CUL3:RBX1 = complex of G76-NEDD8-K712-CUL3, RBX1, ub-KEAP1
  ub-KEAP1: with ubiquitinylated lysine
PMID: 22872865, 15983046
Leads to: step 10

(10) MAP1LC3B binds KEAP1 and SQSTM1
Equation: Map1lc3b(2-120) + SESN1,SESN2:ub-K420 p-S349 SQSTM1 oligomer:ub-KEAP1:CUL3:RBX1 → MAP1LC3B:SESN1,SESN2:ub-K420 p-S349 SQSTM1 oligomer:ub-KEAP1:CUL3:RBX1
Location: cytosol
Where:
  MAP1LC3B:SESN1,SESN2:ub-K420 p-S349 SQSTM1 oligomer:ub-KEAP1:CUL3:RBX1 = complex of Map1lc3b(2-120), SESN1,SESN2:ub-K420 p-S349 SQSTM1 oligomer:ub-KEAP1:CUL3:RBX1
PMID: 23274085, 26117325, 25040165, 28380357, 16286508
Leads to: step 11

(11) RBX1:CUL3 dissociates from forming autophagosome
Equation: MAP1LC3B:SESN1,SESN2:ub-K420 p-S349 SQSTM1 oligomer:ub-KEAP1:CUL3:RBX1 → NEDD8-CUL3:RBX1 + MAP1LC3B:SESN1,2:ub K420 p-S349 SQSTM1 oligomer:ub-KEAP1
Location: cytosol
Where:
  NEDD8-CUL3:RBX1 = complex of G76-NEDD8-K712-CUL3, RBX1
  MAP1LC3B:SESN1,2:ub K420 p-S349 SQSTM1 oligomer:ub-KEAP1 = complex of Map1lc3b(2-120), ub-K420 p-S349 SQSTM1 oligomer, ub-KEAP1, SESN1,2
PMID: 20495340, 22872865, 15983046, 20452972

(12) 26S proteasome degrades Ub-NFE2L2
Equation: ub-NFE2L2 → ubiquitin
Location: cytosol
Enzyme or catalyst: 26S proteasome, endopeptidase activity
Where:
  26S proteasome = complex of 19S regulatory particle, 20S core particle
  19S regulatory particle = complex of 19S RP base, 19S RP lid
  19S RP base = complex of Adrm1, PSMC2:PSMC1:PSMD2, Psmd1, Psmc4:Psmc5, PSMC3:PSMC6
  PSMC2:PSMC1:PSMD2 = complex of Psmd2, PSMC2:PSMC1
  PSMC2:PSMC1 = complex of Psmc1, PSMC2
  Psmc4:Psmc5 = complex of Psmc4, Psmc5
  PSMC3:PSMC6 = complex of PSMC3, Psmc6
  19S RP lid = complex of PSMD8, 19S RP lid particle 2
  19S RP lid particle 2 = complex of 19S RP Lid Module 1, 19S RP lid particle 3
  19S RP Lid Module 1 = complex of PSMD7:PSMD12:PSMD13:PSMD14, Psmd11
  PSMD7:PSMD12:PSMD13:PSMD14 = complex of Psmd14, Psmd12, Psmd13, PSMD7
  19S RP lid particle 3 = complex of PSMD3, Ghost homologue of SEM1, Psmd6
  20S core particle = complex of 2 20S CP outer ring, 2 20S CP inner ring
  20S CP outer ring = complex of Psma3, Psma2, Psma1, Psma6, Psma4, Psma5, PSMA7
  20S CP inner ring = complex of PSMB1, Psmb4, PSMB5, Psmb7, PSMB6, Psmb2, Psmb3
PMID: 12682069, 15282312

(13) MUL1 ubiquitinates UBXN7
Equation: 3 ubiquitin + UBXN7 → ub-UBXN7
Location: cytosol
Enzyme or catalyst: MUL1 dimer [mitochondrial outer membrane], ubiquitin protein ligase activity (EC 2.3.2.-)
Where:
  ub-UBXN7: with ubiquitinylated lysine at 14, ubiquitinylated lysine at 412
  MUL1 dimer = complex of 2 MUL1
PMID: 10535940, 15367669, 32005965, 12101228, 28115426, 15282312, 15572695, 33444648, 15601839, 10973499, 10878807, 12538644, 9887101
Leads to: step 14

(14) ub UBXN7 is degraded by the 26S proteasome
Equation: ub-UBXN7 → ubiquitin
Location: cytosol
Enzyme or catalyst: 26S proteasome, endopeptidase activity
PMID: 32005965, 33444648

(15) TRIM21 ubiquitinates SQSTM1
Equation: SQSTM1 + 3 ubiquitin → K7 ub-SQSTM1 (Sqstm1)
Location: cytosol
Enzyme or catalyst: TRIM21, ubiquitin protein ligase activity (EC 2.3.2.-)
Where:
  K7 ub-SQSTM1 (Sqstm1): with ubiquitinylated lysine at 7
PMID: 26942676, 32284348

(16) SQSTM1 oligomerizes
Equation: 3 SQSTM1 → SQSTM1 oligomer
Location: cytosol
Negative regulators: K7 ub-SQSTM1 (Sqstm1)
Where:
  SQSTM1 oligomer = complex of 3 SQSTM1
PMID: 25921531, 21220506, 16286508, 29233872

(17) NRF2 translocates into nucleus
Equation: p-NFE2L2 [cytosol] → p-NFE2L2 [nucleoplasm]
Positive regulators: Active AKT [cytosol]
Where:
  p-NFE2L2 = any of phospho-Nfe2l2 {O-phospho-L-serine, O-phospho-L-threonine}
  Active AKT = any of p-T308,S473-AKT1 (Akt1), p-T309,S474-AKT2 (Akt2), p-T305,S472-AKT3 (Akt3)
  p-T308,S473-AKT1 (Akt1): with O-phospho-L-threonine at 308, O-phospho-L-serine at 473
  p-T309,S474-AKT2 (Akt2): with O-phospho-L-threonine at 309, O-phospho-L-serine at 474
  p-T305,S472-AKT3 (Akt3): with O-phospho-L-threonine at 305, O-phospho-L-serine at 472
PMID: 22789539, 29526543, 29450944, 17979524, 21734707, 32640524, 14688281, 18238777, 16962933, 24298019, 33859744
Leads on, in another pathway, to: PRKAA2 phosphorylates nuclear NFE2L2 (in Nuclear events mediated by NFE2L2); GSK3B phosphorylates p-NFE2L2 (in GSK3B and BTRC:CUL1-mediated-degradation of NFE2L2); NFE2L2 binds CREBBP,EP300 (in Nuclear events mediated by NFE2L2)

(18) PRKCI phosphorylates NFE2L2
Equation: NFE2L2 + ATP → ADP + phospho-Nfe2l2 {O-phospho-L-serine at 40}
Location: cytosol
Enzyme or catalyst: PRKCI, protein serine/threonine kinase activity (EC 2.7.11.-)
PMID: 12700136

Participating genes (sub-pathways included) (65): Adrm1, Akt1, Akt2, Akt3, Bach1, Crebbp, Cul1, Cul3, Ep300, Fbxl17, Gsk3b, Keap1, Mafk, Map1lc3b, Mul1, Nfe2l2, Nploc4, Prdx1, Prkaa2, Prkci, Psma1, Psma2, Psma3, Psma4, Psma5, Psma6, Psma7, Psmb1, Psmb2, Psmb3, Psmb4, Psmb5, Psmb6, Psmb7, Psmc1, Psmc2, Psmc3, Psmc4, Psmc5, Psmc6, Psmd1, Psmd11, Psmd12, Psmd13, Psmd14, Psmd2, Psmd3, Psmd6, Psmd7, Psmd8, Rbx1, Rps27a, Sesn1, Sesn2, Skp1, Skp2, Sqstm1, Srxn1, Trim21, Uba52, Ubb, Ubc, Ubxn7, Ufd1, Vcp